Isomerases: intramolecular oxidoreductases (EC 5.3) in the metabolic network rhea_DICTD of Dictyoglomus turgidum (strain DSM 6724 / Z-1310)

- 1-(5-phosphoribosyl)-5-[(5-phosphoribosylamino)methylideneamino]imidazole-4-carboxamide isomerase: 1-(5-phospho-beta-D-ribosyl)-5-[(5-phospho-beta-D-ribosylamino)methylideneamino]imidazole-4-carboxamide <=> 5-[(5-phospho-1-deoxy-D-ribulos-1-ylimino)methylamino]-1-(5-phospho-beta-D-ribosyl)imidazole-4-carboxamide [generic compartment 1]. Genes: Dtur_1125. EC 5.3.1.16
- triose-phosphate isomerase: D-glyceraldehyde 3-phosphate <=> dihydroxyacetone phosphate [generic compartment 1]. Genes: Dtur_1133. EC 5.3.1.1
